Organism: Actinophytocola oryzae. Proteins placed by automatic annotation (unreviewed entries).

Sub-pathway: L-tryptophan from chorismate
Step 1 of 5: anthranilate synthase (EC 4.1.3.27). Genes: trpE (CLV71_111184, A0A4R7VB34)
  chorismate + L-glutamine = anthranilate + pyruvate + L-glutamate + H(+) [RHEA:21732]
Step 2 of 5: anthranilate phosphoribosyltransferase (EC 2.4.2.18). Genes: trpD (CLV71_123133, A0A4R7UUP8)
  N-(5-phospho-beta-D-ribosyl)anthranilate + diphosphate = 5-phospho-alpha-D-ribose 1-diphosphate + anthranilate [RHEA:11768]
Step 3 of 5: phosphoribosylanthranilate isomerase (EC 5.3.1.24). Genes: trpF (CLV71_11039, A0A4R7VD12)
  N-(5-phospho-beta-D-ribosyl)anthranilate = 1-(2-carboxyphenylamino)-1-deoxy-D-ribulose 5-phosphate [RHEA:21540]
Step 4 of 5: indole-3-glycerol-phosphate synthase (EC 4.1.1.48). Genes: trpC (CLV71_111182, A0A4R7VB31)
  1-(2-carboxyphenylamino)-1-deoxy-D-ribulose 5-phosphate + H(+) = (1S,2R)-1-C-(indol-3-yl)glycerol 3-phosphate + CO2 + H2O [RHEA:23476]
Step 5 of 5: tryptophan synthase (EC 4.2.1.20). Genes: trpB (CLV71_13141, A0A4R7USG5), trpA (CLV71_111180, A0A4R7VB27), trpB (CLV71_111181, A0A4R7VB29)
  (1S,2R)-1-C-(indol-3-yl)glycerol 3-phosphate + L-serine = D-glyceraldehyde 3-phosphate + L-tryptophan + H2O [RHEA:10532]

Pathway: L-tryptophan biosynthesis (amino-acid biosynthesis) in Actinophytocola oryzae.
